# Protein biosynthesis > ribosome biogenesis > rRNA biosynthesis > rRNA processing factor (APUM23)

Organism: Quercus lobata
Source: MapMan bin assignment (PLAZA 5.0)

Genes assigned to this bin (2):
- QL05p001132
- QL05p000862

Identifier: 17.1.1.3
Parent bin: Protein biosynthesis > ribosome biogenesis > rRNA biosynthesis
